Organism: Sphingomonas palmae. Proteins placed by automatic annotation (unreviewed entries).

Sub-pathway: (S)-malate from isocitrate
Step 2 of 2: malate synthase (EC 2.3.3.9). Genes: glcB (SAMN05216382_2990, A0A1H7UGQ8)
  glyoxylate + acetyl-CoA + H2O = (S)-malate + CoA + H(+) [RHEA:18181]

Pathway: glyoxylate cycle (carbohydrate metabolism) in Sphingomonas palmae.
